MapMan bin: Vesicle trafficking > Golgi-ER retrograde trafficking > vesicle tethering > DSL1 tethering complex > component MAG2
Species: Panicum hallii
Database: MapMan bin assignment (PLAZA 5.0)
Identifier: 22.2.3.2.1
Parent bin: Vesicle trafficking > Golgi-ER retrograde trafficking > vesicle tethering > DSL1 tethering complex

Genes assigned to this bin (2):
- Pahal.1G396100
- Pahal.2G495200
